Pathway: Efferocytosis - Bubalus kerabau (carabao)
KEGG pathway bke04148
Organism: Bubalus kerabau (carabao) (Eukaryotes > Animals > Mammals > Artiodactyla)
Projected from a reference pathway through KEGG orthologs, so not all of it need apply to this organism.
Only part of this genome's gene assignments is listed here.
Class: Cellular Processes > Transport and catabolism

## Interactions and regulation (reference wiring, genes placed by orthology)
- CASP3 activates XKR9.
- CASP3 inhibits ATP11A/ATP11C/ATP11B.
- XKR9 binds BSG.
- XKR9 changes state to Phosphatidylserine.
- Phosphatidylserine binds MFGE8, GAS6, PROS1, ADGRB1, 129636576 [TIMD4], AGER and STAB1/STAB2.
- MFGE8 binds ITGAV.
- ITGAV binds ITGB3/ITGB5.
- ITGB3/ITGB5 binds PTK2.
- PTK2 phosphorylates BCAR1.
- BCAR1 binds CRKL/CRK.
- CRKL/CRK activates DOCK1 by binding.
- DOCK1 activates RAC1.
- RAC1 activates ABCA1.
- GAS6 binds MERTK, AXL and TYRO3.
- MERTK indirectly activates MAPK1/MAPK3.
- MAPK1/MAPK3 indirectly induces expression of PTGS2 and ATP2A2/ATP2A1/ATP2A3.
- PTGS2 indirectly activates Prostaglandin E2.
- Prostaglandin E2 activates PTGER2/PTGER4.
- PTGER2/PTGER4 indirectly activates CREB1.
- CREB1 induces expression of TGFB1.
- ATP2A2/ATP2A1/ATP2A3 indirectly inhibits CAMK2G group (CAMK2G, CAMK2A, CAMK2D, CAMK2B).
- CAMK2G group phosphorylates MAPK12 group (MAPK12, MAPK11, MAPK14, MAPK13).
- MAPK12 group phosphorylates MAPKAPK2.
- MAPKAPK2 changes state to ALOX5 (phosphorylation).
- AXL binds ELMO1.
- ELMO1 binds DOCK1.
- TYRO3 binds ELMO1.
- PROS1 binds MERTK and TYRO3.
- ADGRB1 binds ELMO1.
- 129636576 [TIMD4] activates RAC1.
- AGER binds RAC1.
- ATP11A/ATP11C/ATP11B binds CDC50A/CDC50B/129644806 [TMEM30].
- ATP11A/ATP11C/ATP11B changes state to Phosphatidylserine.
- ATP binds P2RY2/P2RY12.
- UTP binds P2RY2/P2RY12.
- Sphingosine 1-phosphate binds S1PR1.
- S1PR1 activates NFATC2 group (NFATC2, NFATC1, NFATC3, NFATC4).
- NFATC2 group induces expression of HIF1A/ARNT.
- HIF1A/ARNT induces expression of EPO.
- EPO binds EPOR.
- EPOR activates JAK2.
- JAK2 phosphorylates MAPK1/MAPK3.
- MAPK1/MAPK3 activates CEBPB.
- CEBPB induces expression of PPARG.
- PPARG binds RXRA.
- PPARG induces expression of MERTK, GAS6 and MFGE8.
- CX3CL1 binds CX3CR1.
- CX3CR1 indirectly induces expression of MERTK.
- ANO6 group (ANO6, ANO3, ANO4, ANO5, ANO9) changes state to Phosphatidylserine.
- CALR/129654091 [CALR] binds LRP1 and C1QA/C1QB.
- C1QA/C1QB binds LRP1 and SCARF1.
- ADAM17/ADAM10/ADAM9 inhibits MERTK.
- MEGF11/MEGF10 binds C1QA/C1QB.
- MAP2K1/MAP2K2 phosphorylates MAPK1/MAPK3.
- RAB5A/RAB5B/RAB5C binds TGFBRAP1 group (TGFBRAP1, VPS8, VPS11, VPS16, VPS18, VPS33A).
- S-Adenosyl-L-methionine activates DNMT3A.
- DNMT3A indirectly inhibits DUSP2 group (DUSP2, DUSP7, DUSP5, DUSP4, DUSP16, DUSP8).
- DUSP2 group inhibits MAPK1/MAPK3.
- SLC66A1 changes state to L-Arginine.
- VPS11 group (VPS11, VPS16, VPS18, VPS33A, VPS39, VPS41) binds RAB7A/RAB7B.
- LIPA activates NR1H3/NR1H2 and PPARD/PPARG.
- NR1H3/NR1H2 induces expression of 129649388 [ALOX15], ABCA1 and TGFB1.
- PLA2G15 activates PPARD/PPARG.

## Genes
- 129631083: cytochrome b-c1 complex subunit Rieske, mitochondrial [K00411; EC 7.1.1.8]
- 129649388: arachidonate 15-lipoxygenase [K00460; EC 1.13.11.33]
- ALOX5 (129621915): arachidonate 5-lipoxygenase [K00461; EC 1.13.11.34]
- LIPA (129636677): lysosomal acid lipase/cholesteryl ester hydrolase [K01052; EC 3.1.1.13]
- ARG1 (129620018): arginase [K01476; EC 3.5.3.1]
- ARG2 (129621702): arginase [K01476; EC 3.5.3.1]
- ODC1 (129623461): ornithine decarboxylase [K01581; EC 4.1.1.17]
- 129646175: ornithine decarboxylase [K01581; EC 4.1.1.17]
- CASP3 (129643179): caspase 3 [K02187; EC 3.4.22.56]
- PANX1 (129652732): pannexin 1 [K03443]
- PROS1 (129643420): protein S [K03908]
- C1QA (129647947): complement C1q subcomponent subunit A [K03986]
- C1QB (129647944): complement C1q subcomponent subunit B [K03987]
- CX3CR1 (129635157): CX3C chemokine receptor 1 [K04192]
- PTGER2 (129620399): prostaglandin E receptor 2 [K04259]
- PTGER4 (129633338): prostaglandin E receptor 4 [K04261]
- P2RY2 (129629179): P2Y purinoceptor 2 [K04269]
- S1PR1 (129655051): sphingosine 1-phosphate receptor 1 [K04288]
- P2RY12 (129644027): P2Y purinoceptor 12 [K04298]
- MAP2K1 (129620923): mitogen-activated protein kinase kinase 1 [K04368; EC 2.7.12.2]
- MAP2K2 (129627606): mitogen-activated protein kinase kinase 2 [K04369; EC 2.7.12.2]
- MAPK1 (129629641): mitogen-activated protein kinase 1/3 [K04371; EC 2.7.11.24]
- MAPK3 (129637806): mitogen-activated protein kinase 1/3 [K04371; EC 2.7.11.24]
- RAC1 (129638016): Ras-related C3 botulinum toxin substrate 1 [K04392]
- CASP7 (129636644): caspase 7 [K04397; EC 3.4.22.60]
- CRKL (129629669): C-crk adapter molecule crk [K04438]
- CRK (129649500): C-crk adapter molecule crk [K04438]
- MAPK12 (129636274): p38 MAP kinase [K04441; EC 2.7.11.24]
- MAPK11 (129636337): p38 MAP kinase [K04441; EC 2.7.11.24]
- MAPK14 (129645985): p38 MAP kinase [K04441; EC 2.7.11.24]
- MAPK13 (129645986): p38 MAP kinase [K04441; EC 2.7.11.24]
- MAPKAPK2 (129652797): mitogen-activated protein kinase-activated protein kinase 2 [K04443; EC 2.7.11.1]
- NFATC1 (129636252): nuclear factor of activated T-cells, cytoplasmic 1 [K04446]
- JAK2 (129650039): Janus kinase 2 [K04447; EC 2.7.10.2]
- DUSP2 (129622326): dual specificity protein phosphatase [K04459; EC 3.1.3.16, 3.1.3.48]
- DUSP7 (129635102): dual specificity protein phosphatase [K04459; EC 3.1.3.16, 3.1.3.48]
- DUSP5 (129636713): dual specificity protein phosphatase [K04459; EC 3.1.3.16, 3.1.3.48]
- DUSP4 (129643088): dual specificity protein phosphatase [K04459; EC 3.1.3.16, 3.1.3.48]
- DUSP16 (129645312): dual specificity protein phosphatase [K04459; EC 3.1.3.16, 3.1.3.48]
- DUSP8 (129652195): dual specificity protein phosphatase [K04459; EC 3.1.3.16, 3.1.3.48]
- PPARD (129646000): peroxisome proliferator-activated receptor delta [K04504]
- CAMK2G (129620295): calcium/calmodulin-dependent protein kinase (CaM kinase) II [K04515; EC 2.7.11.17]
- CAMK2A (129635498): calcium/calmodulin-dependent protein kinase (CaM kinase) II [K04515; EC 2.7.11.17]
- CAMK2D (129657636): calcium/calmodulin-dependent protein kinase (CaM kinase) II [K04515; EC 2.7.11.17]
- CAMK2B (129659392): calcium/calmodulin-dependent protein kinase (CaM kinase) II [K04515; EC 2.7.11.17]
- LRP1 (129650149): low-density lipoprotein receptor-related protein 1 (alpha-2-macroglobulin receptor) [K04550]
- ADGRB1 (129626523): adhesion G protein-coupled receptor B1 [K04596]
- SPHK2 (129630883): sphingosine kinase [K04718; EC 2.7.1.91]
- SPHK1 (129648665): sphingosine kinase [K04718; EC 2.7.1.91]
- EPOR (129626053): erythropoietin receptor [K05079]
- AXL (129632340): AXL receptor tyrosine kinase [K05115; EC 2.7.10.1]
- TYRO3 (129620568): TYRO3 protein tyrosine kinase 3 [K05116; EC 2.7.10.1]
- MERTK (129622719): c-mer proto-oncogene tyrosine kinase [K05117; EC 2.7.10.1]
- EPO (129638081): erythropoietin [K05437]
- IL10 (129653893): interleukin 10 [K05443]
- GAS6 (129624796): growth arrest-specific 6 [K05464]
- CX3CL1 (129630603): C-X3-C motif chemokine 1 [K05508]
- ABCA1 (129650580): ATP-binding cassette, subfamily A (ABC1), member 1 [K05641]
- PTK2 (129626528): focal adhesion kinase 1 [K05725; EC 2.7.10.2]
- BCAR1 (129631019): breast cancer anti-estrogen resistance 1 [K05726]
- ATP2A2 (129630337): P-type Ca2+ transporter type 2A [K05853; EC 7.2.2.10]
- ATP2A1 (129638174): P-type Ca2+ transporter type 2A [K05853; EC 7.2.2.10]
- ATP2A3 (129649441): P-type Ca2+ transporter type 2A [K05853; EC 7.2.2.10]
- CREB1 (129646699): cyclic AMP-responsive element-binding protein 1 [K05870]
- ADAM17 (129623472): disintegrin and metalloproteinase domain-containing protein 17 [K06059; EC 3.4.24.86]
- PLA2G15 (129631995): lysophospholipase III [K06129; EC 3.1.1.5]
- CD47 (129643493): CD47 antigen (Rh-related antigen, integrin-associated signal transducer) [K06266]
- ITGAV (129646172): integrin alpha V [K06487]
- ITGB3 (129648866): integrin beta 3 [K06493]
- BSG (129631547): basigin [K06535]
- ITGB5 (129643638): integrin beta 5 [K06588]
- ADAM10 (129621400): disintegrin and metalloproteinase domain-containing protein 10 [K06704; EC 3.4.24.81]
- ADAM9 (129642990): disintegrin and metalloproteinase domain-containing protein 9 [K06834; EC 3.4.24.-]
- PTPN11 (129630170): tyrosine-protein phosphatase non-receptor type 11 [K07293; EC 3.1.3.48]
- SLC2A1 (129655580): MFS transporter, SP family, solute carrier family 2 (facilitated glucose transporter), member 1 [K07299]
- RAB14 (129650731): Ras-related protein Rab-14 [K07881]
- RAB5A (129644369): Ras-related protein Rab-5A [K07887]
- RAB5B (129649714): Ras-related protein Rab-5B [K07888]
- RAB5C (129648980): Ras-related protein Rab-5C [K07889]
- RAB7A (129635526): Ras-related protein Rab-7A [K07897; EC 3.6.5.2]
- RAB7B (129652788): Ras-related protein Rab-7B [K07898]
- RAB17 (129656340): Ras-related protein Rab-17 [K07909]
- CALR (129625144): calreticulin [K08057]
- 129654091: calreticulin [K08057]
- SLC16A1 (129654940): MFS transporter, MCT family, solute carrier family 16 (monocarboxylic acid transporters), member 1 [K08179]
- 129656094: MFS transporter, MCT family, solute carrier family 16 (monocarboxylic acid transporters), member 1 [K08179]
- HIF1A (129621633): hypoxia-inducible factor 1 alpha [K08268]
- RXRA (129623742): retinoid X receptor alpha [K08524]
- PPARG (129634841): peroxisome proliferator-activated receptor gamma [K08530]
- NR1H2 (129631737): liver X receptor beta [K08535]
- NR1H3 (129627651): liver X receptor alpha [K08536]
- CPT1A (129652237): carnitine O-palmitoyltransferase 1, liver isoform [K08765; EC 2.3.1.21]
- ARNT (129654760): aryl hydrocarbon receptor nuclear translocator [K09097]
- CEBPB (129626084): CCAAT/enhancer binding protein (C/EBP), beta [K10048]
- CH25H (129636552): cholesterol 25-hydroxylase [K10223; EC 1.14.99.38]
- PTGS2 (129653372): prostaglandin-endoperoxide synthase 2 [K11987; EC 1.14.99.1]
- ELMO1 (129659209): engulfment and cell motility protein 1 [K12366]
- SGK1 (129620038): serum/glucocorticoid-regulated kinase 1 [K13302; EC 2.7.11.1]
- TGFB1 (129631697): transforming growth factor beta-1 [K13375]
- DOCK1 (129637013): dedicator of cytokinesis protein 1 [K13708]
- PLA2G6 (129642961): calcium-independent phospholipase A2 [K16343; EC 3.1.1.4]
- THBS1 (129621200): thrombospondin 1 [K16857]
- MFGE8 (129633895): lactadherin [K17253]
- NFATC2 (129626107): nuclear factor of activated T-cells, cytoplasmic 2 [K17332]
- NFATC3 (129631987): nuclear factor of activated T-cells, cytoplasmic 3 [K17333]
- NFATC4 (129621020): nuclear factor of activated T-cells, cytoplasmic 4 [K17334]
- DNMT3A (129623386): DNA (cytosine-5)-methyltransferase 3 [K17398; EC 2.1.1.37]
- STAB2 (129648557): stabilin-2 [K19013]
- STAB1 (129635599): stabilin-1 [K19020]
- ANO5 (129652601): anoctamin-5 [K19480]
- ANO3 (129629242): anoctamin-3 [K19498]
- ANO4 (129648963): anoctamin-4 [K19499]
- ANO6 (129652656): anoctamin-6 [K19500]
- ANO9 (129653515): anoctamin-9 [K19503]
- CPT1B (129634522): carnitine O-palmitoyltransferase 1, muscle isoform [K19523; EC 2.3.1.21]
- CPT1C (129631809): carnitine O-palmitoyltransferase 1, brain isoform [K19524; EC 2.3.1.21]
- AGER (129645778): receptor for advanced glycosylation end products [K19722]
- TGFBRAP1 (129622816): vacuolar protein sorting-associated protein 3 [K20177]
- VPS8 (129643775): vacuolar protein sorting-associated protein 8 [K20178]
- VPS11 (129628801): vacuolar protein sorting-associated protein 11 [K20179]
- VPS16 (129625694): vacuolar protein sorting-associated protein 16 [K20180]
- VPS18 (129621240): vacuolar protein sorting-associated protein 18 [K20181]
- VPS33A (129630342): vacuolar protein sorting-associated protein 33A [K20182]
- VPS39 (129621264): Vam6/Vps39-like protein vacuolar protein sorting-associated protein 39 [K20183]
- VPS41 (129659425): vacuolar protein sorting-associated protein 41 [K20184]
- SLC66A1 (129647115): solute carrier family 66 (lysosomal lysine-arginine transporter), member 1 [K23678]
- MEGF11 (129620912): multiple epidermal growth factor-like domains protein 10/11 [K24068]
- MEGF10 (129628953): multiple epidermal growth factor-like domains protein 10/11 [K24068]
- SCARF1 (129649491): scavenger receptor class F member 1 [K24318]
- XKR9 (129626778): XK-related protein 9 [K26814]
- ATP11A (129624781): phospholipid-transporting ATPase [K26934; EC 7.6.2.1]
- ATP11C (129639886): phospholipid-transporting ATPase [K26934; EC 7.6.2.1]
- ATP11B (129643825): phospholipid-transporting ATPase [K26934; EC 7.6.2.1]
- CDC50A (129619626): cell cycle control protein 50 [K26935]
- CDC50B (129621630): cell cycle control protein 50 [K26935]
- 129644806: cell cycle control protein 50 [K26935]
- 129636576: T-cell immunoglobulin and mucin domain-containing protein 4 [K26936]
